Organism: Schrenkiella parvula
Source: MapMan bin assignment (PLAZA 5.0)

Genes assigned to this bin (1):
- SpUn0001_0730

MapMan bin: RNA processing > RNA surveillance > mRNA deadenylation-dependent decay > exoribonuclease (XRN4)
Identifier: 16.4.2.3
Parent bin: RNA processing > RNA surveillance > mRNA deadenylation-dependent decay
